Folate biosynthesis - Desulfobacter hydrogenophilus
KEGG pathway dhg00790
Organism: Desulfobacter hydrogenophilus (Prokaryotes > Bacteria > Thermodesulfobacteriota > Desulfobacter)
The steps and any description are KEGG's general ones. This genome's genes are matched to them by orthology.
Only part of this genome's gene assignments is listed here.
Class: Metabolism > Metabolism of cofactors and vitamins

## PreQ1 biosynthesis, GTP => 7-Aminomethyl-7-deazaguanine (module M00988, complete in this genome)
(1) GTP => Formamidopyrimidine nucleoside triphosphate. GTP + H2O <=> Formamidopyrimidine nucleoside triphosphate (R00428, EC 3.5.4.16). Catalysed by GTP cyclohydrolase IB: EYB58_22700.
(2) Formamidopyrimidine nucleoside triphosphate => 2,5-Diaminopyrimidine nucleoside triphosphate. Formamidopyrimidine nucleoside triphosphate + H2O <=> 2,5-Diaminopyrimidine nucleoside triphosphate + Formate (R05046, EC 3.5.4.16). Catalysed by GTP cyclohydrolase IB: EYB58_22700.
(3) 2,5-Diaminopyrimidine nucleoside triphosphate <=> 2,5-Diamino-6-(5'-triphosphoryl-3',4'-trihydroxy-2'-oxopentyl)-amino-4-oxopyrimidine (R05048, EC 3.5.4.16). Catalysed by GTP cyclohydrolase IB: EYB58_22700.
(4) 2,5-Diamino-6-(5'-triphosphoryl-3',4'-trihydroxy-2'-oxopentyl)-amino-4-oxopyrimidine => 7,8-Dihydroneopterin 3'-triphosphate. 7,8-Dihydroneopterin 3'-triphosphate + H2O <=> 2,5-Diamino-6-(5'-triphosphoryl-3',4'-trihydroxy-2'-oxopentyl)-amino-4-oxopyrimidine (R04639, EC 3.5.4.16). Catalysed by GTP cyclohydrolase IB: EYB58_22700.
(5) 7,8-Dihydroneopterin 3'-triphosphate => 6-Carboxy-5,6,7,8-tetrahydropterin. 7,8-Dihydroneopterin 3'-triphosphate + H2O <=> 6-Carboxy-5,6,7,8-tetrahydropterin + Acetaldehyde + Triphosphate (R09959, EC 4.1.2.50). Catalysed by 6-pyruvoyltetrahydropterin/6-carboxytetrahydropterin synthase: queD (EYB58_06760), queD (EYB58_20530).
(6) 6-Carboxy-5,6,7,8-tetrahydropterin => 7-Carboxy-7-carbaguanine. 6-Carboxy-5,6,7,8-tetrahydropterin <=> 7-Carboxy-7-carbaguanine + Ammonia (R10002, EC 4.3.99.3). Catalysed by 7-carboxy-7-deazaguanine synthase: EYB58_06765.
(7) 7-Carboxy-7-carbaguanine => 7-Cyano-7-carbaguanine. 2 ATP + Ammonia + 7-Carboxy-7-carbaguanine <=> 2 AMP + 2 Diphosphate + 7-Cyano-7-carbaguanine (R09978, EC 6.3.4.20). Catalysed by 7-cyano-7-deazaguanine synthase: queC (EYB58_06770).
(8) 7-Cyano-7-carbaguanine => 7-Aminomethyl-7-carbaguanine. 7-Aminomethyl-7-carbaguanine + 2 NADP+ <=> 7-Cyano-7-carbaguanine + 2 NADPH + 2 H+ (R07605, EC 1.7.1.13). Catalysed by 7-cyano-7-deazaguanine reductase: queF (EYB58_08600).

## Tetrahydrofolate biosynthesis, GTP => THF (module M00126, partly present)
(1) GTP => Formamidopyrimidine nucleoside triphosphate. Reaction R00428 (EYB58_22700), as in step 1 of module M00988.
(2) Formamidopyrimidine nucleoside triphosphate => 2,5-Diaminopyrimidine nucleoside triphosphate. Reaction R05046 (EYB58_22700), as in step 2 of module M00988.
(3) 2,5-Diaminopyrimidine nucleoside triphosphate => 2,5-Diamino-6-(5'-triphosphoryl-3',4'-trihydroxy-2'-oxopentyl)-amino-4-oxopyrimidine. Reaction R05048 (EYB58_22700), as in step 3 of module M00988.
(4) 2,5-Diamino-6-(5'-triphosphoryl-3',4'-trihydroxy-2'-oxopentyl)-amino-4-oxopyrimidine => 7,8-Dihydroneopterin 3'-triphosphate. Reaction R04639 (EYB58_22700), as in step 4 of module M00988.
(5) 7,8-Dihydroneopterin 3'-triphosphate => Dihydroneopterin phosphate. Reaction R04638.
(6) Dihydroneopterin phosphate => 7,8-Dihydroneopterin. Reaction R04621.
(7) 7,8-Dihydroneopterin => 6-(Hydroxymethyl)-7,8-dihydropterin. Reaction R03504.
(8) 6-(Hydroxymethyl)-7,8-dihydropterin => 6-Hydroxymethyl-7,8-dihydropterin diphosphate. ATP + 6-(Hydroxymethyl)-7,8-dihydropterin <=> AMP + 6-Hydroxymethyl-7,8-dihydropterin diphosphate (R03503, EC 2.7.6.3). Catalysed by 2-amino-4-hydroxy-6-hydroxymethyldihydropteridine diphosphokinase: folK (EYB58_11565).
(9) From the product of step 7: 6-(Hydroxymethyl)-7,8-dihydropterin => Dihydropteroate. 6-(Hydroxymethyl)-7,8-dihydropterin + 4-Aminobenzoate <=> Dihydropteroate + H2O (R03066, EC 2.5.1.15). Catalysed by dihydropteroate synthase: folP (EYB58_05460).
(10) From the product of step 8: 6-Hydroxymethyl-7,8-dihydropterin diphosphate => Dihydropteroate. 6-Hydroxymethyl-7,8-dihydropterin diphosphate + 4-Aminobenzoate <=> Diphosphate + Dihydropteroate (R03067, EC 2.5.1.15). Catalysed by dihydropteroate synthase: folP.
(11) Dihydropteroate => Dihydrofolate. ATP + Dihydropteroate + L-Glutamate <=> ADP + Orthophosphate + Dihydrofolate (R02237, EC 6.3.2.12, 6.3.2.17). Catalysed by dihydrofolate synthase / folylpolyglutamate synthase: EYB58_20680.
(12) Dihydrofolate <=> Tetrahydrofolate. Tetrahydrofolate + NAD+ <=> Dihydrofolate + NADH + H+ (R00936, EC 1.5.1.3). Catalysed by dihydrofolate reductase: EYB58_08415. Alternatively: Tetrahydrofolate + NADP+ <=> Dihydrofolate + NADPH + H+ (R00939, EC 1.5.1.3). Catalysed by dihydrofolate reductase: EYB58_08415.

## Molybdenum cofactor biosynthesis, GTP => molybdenum cofactor (module M00880, partly present)
(1) GTP => (8S)-3',8-Cyclo-7,8-dihydroguanosine 5'-triphosphate. GTP + S-Adenosyl-L-methionine + Reduced acceptor <=> (8S)-3',8-Cyclo-7,8-dihydroguanosine 5'-triphosphate + 5'-Deoxyadenosine + L-Methionine + Acceptor (R09394, EC 4.1.99.22). Catalysed by GTP 3',8-cyclase: moaA (EYB58_09265).
(2) (8S)-3',8-Cyclo-7,8-dihydroguanosine 5'-triphosphate => Precursor Z. (8S)-3',8-Cyclo-7,8-dihydroguanosine 5'-triphosphate + H2O <=> Precursor Z + Diphosphate (R11372, EC 4.6.1.17). Catalysed by cyclic pyranopterin monophosphate synthase: moaC (EYB58_02755).
(3) Precursor Z => Molybdopterin. Reaction R09395.
(4) Molybdopterin => Adenylated molybdopterin. ATP + Molybdopterin <=> Diphosphate + Adenylated molybdopterin (R09726, EC 2.7.7.75). Catalysed by molybdopterin adenylyltransferase: EYB58_02775.
(5) Adenylated molybdopterin => Molybdoenzyme molybdenum cofactor. Adenylated molybdopterin + Molybdate <=> Molybdoenzyme molybdenum cofactor + AMP + H2O (R09735, EC 2.10.1.1). Catalysed by molybdopterin molybdotransferase: EYB58_03560, EYB58_03565.

## Further reactions
* GTP => 2,5-Diamino-6-(5-phospho-D-ribosylamino)pyrimidin-4(3H)-one. GTP + 4 H2O <=> Formate + 2,5-Diamino-6-(5-phospho-D-ribosylamino)pyrimidin-4(3H)-one + 2 Orthophosphate (R00425, EC 3.5.4.25). Catalysed by 3,4-dihydroxy 2-butanone 4-phosphate synthase / GTP cyclohydrolase II: EYB58_13770.
* 7,8-Dihydroneopterin 3'-triphosphate => 6-Pyruvoyltetrahydropterin. 7,8-Dihydroneopterin 3'-triphosphate <=> 6-Pyruvoyltetrahydropterin + Triphosphate (R04286, EC 4.2.3.12). Catalysed by 6-pyruvoyltetrahydropterin/6-carboxytetrahydropterin synthase: queD.
* 4-(beta-D-Ribofuranosyl)aniline 5'-phosphate + 6-Hydroxymethyl-7,8-dihydropterin diphosphate => N-[(7,8-Dihydropterin-6-yl)methyl]-4-(beta-D-ribofuranosyl)aniline 5'-phosphate. 6-Hydroxymethyl-7,8-dihydropterin diphosphate + 4-(beta-D-Ribofuranosyl)aniline 5'-phosphate <=> N-[(7,8-Dihydropterin-6-yl)methyl]-4-(beta-D-ribofuranosyl)aniline 5'-phosphate + Diphosphate (R10339, EC 2.5.1.105). Catalysed by 7,8-dihydropterin-6-yl-methyl-4-(beta-D-ribofuranosyl)aminobenzene 5'-phosphate synthase: EYB58_01385, EYB58_01455.
* Dihydrofolate <=> Folate. Dihydrofolate + NAD+ <=> Folate + NADH + H+ (R02235, EC 1.5.1.3). Catalysed by dihydrofolate reductase: EYB58_08415.
* Folate => Tetrahydrofolate. Tetrahydrofolate + 2 NAD+ <=> Folate + 2 NADH + 2 H+ (R00937, EC 1.5.1.3). Catalysed by dihydrofolate reductase: EYB58_08415.
* Tetrahydrofolate <=> THF-L-glutamate. ATP + Tetrahydrofolate + L-Glutamate <=> ADP + Orthophosphate + THF-L-glutamate (R00942, EC 6.3.2.17). Catalysed by dihydrofolate synthase / folylpolyglutamate synthase: EYB58_20680.
* Folate => Tetrahydrofolate. Tetrahydrofolate + 2 NADP+ <=> Folate + 2 NADPH + 2 H+ (R00940, EC 1.5.1.3). Catalysed by dihydrofolate reductase: EYB58_08415.
* Dihydrofolate <=> Folate. Dihydrofolate + NADP+ <=> Folate + NADPH + H+ (R02236, EC 1.5.1.3). Catalysed by dihydrofolate reductase: EYB58_08415.
* 4a-Hydroxytetrahydrobiopterin => Dihydrobiopterin. 4a-Hydroxytetrahydrobiopterin <=> Dihydrobiopterin + H2O (R04734, EC 4.2.1.96). Catalysed by 4a-hydroxytetrahydrobiopterin dehydratase: EYB58_10260.
* 7,8-Dihydrobiopterin => Tetrahydrobiopterin. Tetrahydrobiopterin + NADP+ <=> 7,8-Dihydrobiopterin + NADPH + H+ (R11765, EC 1.5.1.3). Catalysed by dihydrofolate reductase: EYB58_08415.
* THF-polyglutamate <=> THF-polyglutamate. ATP + THF-polyglutamate(n) + L-Glutamate <=> ADP + Orthophosphate + THF-polyglutamate(n+1) (R04241, EC 6.3.2.17). Catalysed by dihydrofolate synthase / folylpolyglutamate synthase: EYB58_20680.

## Modules complete in this genome
* PreQ1 biosynthesis, GTP => 7-Aminomethyl-7-deazaguanine (M00988)
